RHCG: predicted functional interactions
Reactome functional interaction network. Organism: Homo sapiens.

- RHCG has a predicted functional interaction (classifier score) with RHBG (0.94).